One subsystem of AGORA2 Prevotella bergensis DSM 17361, a genome-scale metabolic model of Prevotella bergensis DSM 17361, version 2.01: 20 reactions and 13 genes.
Reactions are grouped by the subsystem they have in other AGORA2 strains.

1. alkaline phosphatase (Dihydroneopterin), EC 3.1.3.1
   7,8-dihydroneopterin 3-triphosphate(4-) + 3 Water → Dihydroneopterin + 2 proton + 3 hydrogenphosphate  (cytoplasm)
   Genes: HMPREF0645_RS03940 or HMPREF0645_RS07035
   MetaNetX MNXR603

2. dihydroneopterin aldolase, EC 4.1.2.25
   Dihydroneopterin → 2-Amino-4-hydroxy-6-hydroxymethyl-7,8-dihydropteridine + glycolaldehyde  (cytoplasm)
   Genes: HMPREF0645_RS11140
   MetaNetX MNXR1567

3. dihydropteroate synthase, EC 2.5.1.15
   2-Amino-4-hydroxy-6-hydroxymethyl-7,8-dihydropteridine + 4-Aminobenzoate → Dihydropteroate + Water  (cytoplasm)
   Genes: HMPREF0645_RS11055
   MetaNetX MNXR1587

4. dihydrofolate synthase, EC 6.3.2.12
   ATP + Dihydropteroate + L-glutamate → ADP + 7,8-Dihydrofolate + proton + hydrogenphosphate  (cytoplasm)
   Genes: HMPREF0645_RS11665 and HMPREF0645_RS11665
   MetaNetX MNXR32670

5. dihydrofolate reductase, EC 1.5.1.3
   7,8-Dihydrofolate + Nicotinamide adenine dinucleotide phosphate ⇌ Folate + Nicotinamide adenine dinucleotide phosphate - reduced  (cytoplasm)
   Genes: HMPREF0645_RS03620
   MetaNetX MNXR2269

6. Dihydrofolate Reductase, EC 1.5.1.3
   7,8-Dihydrofolate + proton + Nicotinamide adenine dinucleotide phosphate - reduced ⇌ Nicotinamide adenine dinucleotide phosphate + 5,6,7,8-Tetrahydrofolate  (cytoplasm)
   Genes: HMPREF0645_RS03620
   Rhea 15012; KEGG R00939; MetaNetX MNXR97401

7. TetrahydrofolateL-glutamate gamma-ligase (ADP-forming), EC 6.3.2.17
   ATP + L-glutamate + 5,6,7,8-Tetrahydrofolate → ADP + proton + hydrogenphosphate + Tetrahydrofolyl-[Glu](2)  (cytoplasm)
   Genes: HMPREF0645_RS11665 and HMPREF0645_RS11665
   MetaNetX MNXR82872

8. 2-amino-4-hydroxy-6-hydroxymethyldihydropteridine diphosphokinase, EC 2.7.6.3
   2-Amino-4-hydroxy-6-hydroxymethyl-7,8-dihydropteridine + ATP → 2-Amino-4-hydroxy-6-hydroxymethyl-7,8-dihydropteridine diphosphate + AMP + proton  (cytoplasm)
   Genes: HMPREF0645_RS02000 or HMPREF0645_RS00885
   MetaNetX MNXR55638

9. dihydropteroate synthase, EC 2.5.1.15
   2-Amino-4-hydroxy-6-hydroxymethyl-7,8-dihydropteridine diphosphate + 4-Aminobenzoate → Dihydropteroate + Diphosphate  (cytoplasm)
   Genes: HMPREF0645_RS11055
   MetaNetX MNXR69004

10. Meso-diaminopimelate D-dehydrogenase, EC 1.4.1.16
   meso-2,6-Diaminoheptanedioate + Water + Nicotinamide adenine dinucleotide phosphate ⇌ proton + L-2-Amino-6-oxopimelate + Nicotinamide adenine dinucleotide phosphate - reduced + Ammonium  (cytoplasm)
   Genes: HMPREF0645_RS03135
   MetaNetX MNXR93769

11. 5-Formethyltetrahydrofolate Cyclo-Ligase, EC 6.3.3.2
   5-formyltetrahydrofolate(2-) + ATP → ADP + 5,10-Methenyltetrahydrofolate + hydrogenphosphate  (cytoplasm)
   Genes: HMPREF0645_RS05820
   Rhea 10491; KEGG R02301; MetaNetX MNXR99668

12. Methenyltetrahydrofolate Cyclohydrolase, EC 3.5.4.9
   Water + 5,10-Methenyltetrahydrofolate ⇌ 10-Formyltetrahydrofolate + proton  (cytoplasm)
   Genes: HMPREF0645_RS05440 and HMPREF0645_RS05440
   Rhea 23703; KEGG R01655; MetaNetX MNXR101748

13. Folylpolyglutamate Synthetase (10Fthf), EC 6.3.2.17
   10-Formyltetrahydrofolate + ATP + 4 L-glutamate → 10-formyltetrahydrofolate-[Glu](5) + ADP + 3 Water + proton + hydrogenphosphate  (cytoplasm)
   Genes: HMPREF0645_RS11665 and HMPREF0645_RS11665
   MetaNetX MNXR81305

14. formyltetrahydrofolate deformylase, EC 3.5.1.10
   10-Formyltetrahydrofolate + Water → Formate + proton + 5,6,7,8-Tetrahydrofolate  (cytoplasm)
   Genes: HMPREF0645_RS01215
   MetaNetX MNXR2317

15. Methylenetetrahydrofolate Dehydrogenase (NADP), EC 1.5.1.5
   5,10-Methylenetetrahydrofolate + Nicotinamide adenine dinucleotide phosphate ⇌ 5,10-Methenyltetrahydrofolate + Nicotinamide adenine dinucleotide phosphate - reduced  (cytoplasm)
   Genes: HMPREF0645_RS05440 and HMPREF0645_RS05440
   Rhea 22815; KEGG R01220; MetaNetX MNXR101749

16. methylenetetrahydrofolate reductase NADPH2, EC 1.5.1.20
   5-Methyltetrahydrofolate + Nicotinamide adenine dinucleotide phosphate ⇌ 2 proton + 5,10-Methylenetetrahydrofolate + Nicotinamide adenine dinucleotide phosphate - reduced  (cytoplasm)
   MetaNetX MNXR3645

17. GTP 7, 8-8, 9-Dihydrolase, EC 3.5.4.16
   GTP + Water → Formamidopyrimidine nucleoside triphosphate  (cytoplasm)
   Genes: HMPREF0645_RS07630
   MetaNetX MNXR2834

18. Formamidopyrimidine Nucleoside Triphosphate 7, 8-8, 9-Dihydrolase, EC 3.5.4.16
   Formamidopyrimidine nucleoside triphosphate + Water → 2,5-Diaminopyrimidine nucleoside triphosphate + Formate + proton  (cytoplasm)
   Genes: HMPREF0645_RS07630
   MetaNetX MNXR85297

19. GTP 7, 8-8, 9-Dihydrolase, EC 3.5.4.16
   2,5-Diaminopyrimidine nucleoside triphosphate → 2,5-Diamino-6-(5-triphosphoryl-3,4-trihydroxy-2-oxopentyl)- amino-4-oxopyrimidine  (cytoplasm)
   Genes: HMPREF0645_RS07630
   MetaNetX MNXR74388

20. 2-Amino-4-Hydroxy-6- (Erythro-1, 2, 3-Trihydroxypropyl) Dihydropteridine Triphosphate 7, 8-8, 9-Dihydrolase, EC 3.5.4.16
   7,8-dihydroneopterin 3-triphosphate(4-) + Water → 2,5-Diamino-6-(5-triphosphoryl-3,4-trihydroxy-2-oxopentyl)- amino-4-oxopyrimidine  (cytoplasm)
   Genes: HMPREF0645_RS07630
   MetaNetX MNXR74304

Genes: HMPREF0645_RS03940, HMPREF0645_RS07035, HMPREF0645_RS03135, HMPREF0645_RS03620, HMPREF0645_RS11665, HMPREF0645_RS11140, HMPREF0645_RS11055, HMPREF0645_RS05820, HMPREF0645_RS01215, HMPREF0645_RS02000, HMPREF0645_RS00885, HMPREF0645_RS05440, HMPREF0645_RS07630

Subsystem: Folate metabolism